Glycine biosynthesis in Photobacterium malacitanum

Class: Amino-acid biosynthesis. Proteins placed by automatic annotation (unreviewed entries).

Sub-pathway: glycine from L-serine
Step 1 of 1: glycine hydroxymethyltransferase (EC 2.1.2.1). Genes: glyA (PMAL9190_01017, A0A1Y6M9W7)
  (6R)-5,10-methylene-5,6,7,8-tetrahydrofolate + glycine + H2O = (6S)-5,6,7,8-tetrahydrofolate + L-serine [RHEA:15481]
